S-adenosylmethioninamine biosynthesis in Thiothrix caldifontis

Class: Amine and polyamine biosynthesis. Proteins placed by automatic annotation (unreviewed entries).

Sub-pathway: S-adenosylmethioninamine from S-adenosyl-L-methionine
Step 1 of 1: adenosylmethionine decarboxylase (EC 4.1.1.50). Genes: speD (SAMN05660964_00656, A0A1H3XF18)
  S-adenosyl-L-methionine + H(+) = S-adenosyl 3-(methylsulfanyl)propylamine + CO2 [RHEA:15981]
